Pathway: Fatty acid biosynthesis - Acidilobus saccharovorans
KEGG pathway asc00061
Organism: Acidilobus saccharovorans (Prokaryotes > Archaea > Thermoproteota > Acidilobus)
Genes are placed on KEGG's reference pathway by orthology. The organism may not use every step.
Only part of this genome's gene assignments is listed here.
Class: Metabolism > Lipid metabolism

Reactions:
- Acetoacetyl-[acp] <=> (3R)-3-Hydroxybutanoyl-[acyl-carrier protein]. (3R)-3-Hydroxybutanoyl-[acyl-carrier protein] + NADP+ <=> Acetoacetyl-[acp] + NADPH + H+ (R04533, EC 1.1.1.100). Catalysed by 3-oxoacyl-[acyl-carrier protein] reductase: ASAC_0563, ASAC_0840, ASAC_1187, ASAC_1478.
- 3-Oxohexanoyl-[acp] <=> (3R)-3-Hydroxyhexanoyl-[acyl-carrier protein]. (3R)-3-Hydroxyhexanoyl-[acyl-carrier protein] + NADP+ <=> 3-Oxohexanoyl-[acp] + NADPH + H+ (R04953, EC 1.1.1.100). Catalysed by 3-oxoacyl-[acyl-carrier protein] reductase: ASAC_0563, ASAC_0840, ASAC_1187, ASAC_1478.
- 3-Oxooctanoyl-[acp] <=> (3R)-3-Hydroxyoctanoyl-[acyl-carrier protein]. (3R)-3-Hydroxyoctanoyl-[acyl-carrier protein] + NADP+ <=> 3-Oxooctanoyl-[acp] + NADPH + H+ (R04536, EC 1.1.1.100). Catalysed by 3-oxoacyl-[acyl-carrier protein] reductase: ASAC_0563, ASAC_0840, ASAC_1187, ASAC_1478.
- 3-Oxodecanoyl-[acp] <=> (3R)-3-Hydroxydecanoyl-[acyl-carrier protein]. (3R)-3-Hydroxydecanoyl-[acyl-carrier protein] + NADP+ <=> 3-Oxodecanoyl-[acp] + NADPH (R04534, EC 1.1.1.100). Catalysed by 3-oxoacyl-[acyl-carrier protein] reductase: ASAC_0563, ASAC_0840, ASAC_1187, ASAC_1478.
- 3-Oxododecanoyl-[acp] <=> (3R)-3-Hydroxydodecanoyl-[acyl-carrier protein]. (3R)-3-Hydroxydodecanoyl-[acyl-carrier protein] + NADP+ <=> 3-Oxododecanoyl-[acp] + NADPH + H+ (R04964, EC 1.1.1.100). Catalysed by 3-oxoacyl-[acyl-carrier protein] reductase: ASAC_0563, ASAC_0840, ASAC_1187, ASAC_1478.
- 3-Oxotetradecanoyl-[acp] <=> (3R)-3-Hydroxytetradecanoyl-[acyl-carrier protein]. (3R)-3-Hydroxytetradecanoyl-[acyl-carrier protein] + NADP+ <=> 3-Oxotetradecanoyl-[acp] + NADPH + H+ (R04566, EC 1.1.1.100). Catalysed by 3-oxoacyl-[acyl-carrier protein] reductase: ASAC_0563, ASAC_0840, ASAC_1187, ASAC_1478.
- 3-Oxohexadecanoyl-[acp] <=> (3R)-3-Hydroxypalmitoyl-[acyl-carrier protein]. (3R)-3-Hydroxypalmitoyl-[acyl-carrier protein] + NADP+ <=> 3-Oxohexadecanoyl-[acp] + NADPH + H+ (R04543, EC 1.1.1.100). Catalysed by 3-oxoacyl-[acyl-carrier protein] reductase: ASAC_0563, ASAC_0840, ASAC_1187, ASAC_1478.
- Hexadecanoic acid => Palmitoyl-CoA. ATP + Hexadecanoic acid + CoA <=> AMP + Palmitoyl-CoA + Diphosphate (R01280, EC 6.2.1.3). Catalysed by long-chain-fatty-acid---CoA ligase: ASAC_0926.
- 3-Oxoacyl-[acyl-carrier protein] <=> (3R)-3-Hydroxyacyl-[acyl-carrier protein]. (3R)-3-Hydroxyacyl-[acyl-carrier protein] + NADP+ <=> 3-Oxoacyl-[acyl-carrier protein] + NADPH + H+ (R02767, EC 1.1.1.100). Catalysed by 3-oxoacyl-[acyl-carrier protein] reductase: ASAC_0563, ASAC_0840, ASAC_1187, ASAC_1478.
- 3-Oxostearoyl-[acp] <=> (3R)-3-Hydroxyoctadecanoyl-[acyl-carrier protein]. 3-Oxostearoyl-[acp] + NADPH + H+ <=> (3R)-3-Hydroxyoctadecanoyl-[acyl-carrier protein] + NADP+ (R07763, EC 1.1.1.100). Catalysed by 3-oxoacyl-[acyl-carrier protein] reductase: ASAC_0563, ASAC_0840, ASAC_1187, ASAC_1478.
- Long-chain fatty acid => Long-chain acyl-CoA. ATP + Long-chain fatty acid + CoA <=> AMP + Diphosphate + Long-chain acyl-CoA (R00390, EC 6.2.1.3). Catalysed by long-chain-fatty-acid---CoA ligase: ASAC_0926.

Modules complete in this genome:
- beta-Oxidation, acyl-CoA synthesis (M00086)
